Organism: Thermobifida cellulosilytica TB100. Proteins placed by automatic annotation (unreviewed entries).

Member: phosphatidylglycerol--prolipoprotein diacylglyceryl transferase (EC 2.5.1.145). Genes: lgt (AC529_00870, A0A147KMR0)
  L-cysteinyl-[prolipoprotein] + a 1,2-diacyl-sn-glycero-3-phospho-(1'-sn-glycerol) = an S-1,2-diacyl-sn-glyceryl-L-cysteinyl-[prolipoprotein] + sn-glycerol 1-phosphate + H(+) [RHEA:56712]

Pathway: lipoprotein biosynthesis (diacylglyceryl transfer) (protein modification) in Thermobifida cellulosilytica TB100.
